Proline biosynthesis in Methanoplanus endosymbiosus DSM 3599

Genome GCF_024662215.1 (Euryarchaeota); 2 of 4 orthologous groups present.

- ProC, Pyrroline-5-carboxylate reductase (COG0345; EC 1.5.1.2): L6E24_RS12530 (WP_257742309.1, 270 aa)
  (1) L-proline + NAD(+) = (S)-1-pyrroline-5-carboxylate + NADH + 2 H(+). (2) L-proline + NADP(+) = (S)-1-pyrroline-5-carboxylate + NADPH + 2 H(+)
- OCDMu, Ornithine cyclodeaminase (COG2423; EC 4.3.1.12): L6E24_RS09160 (WP_308219116.1, 196 aa)
  L-ornithine = L-proline + NH4(+)
Not found in this genome: ProB (COG0263), ProA (COG0014)
